Alanine, aspartate and glutamate metabolism - Roseimicrobium sp. ORNL1
KEGG pathway roo00250
Organism: Roseimicrobium sp. ORNL1 (Prokaryotes > Bacteria > Verrucomicrobiota > Roseimicrobium)
The steps and any description are KEGG's general ones. This genome's genes are matched to them by orthology.
Class: Metabolism > Amino acid metabolism

Reactions:
* 4-Aminobutanoate <=> Succinate semialdehyde. 4-Aminobutanoate + 2-Oxoglutarate <=> Succinate semialdehyde + L-Glutamate (R01648, EC 2.6.1.19). Catalysed by 4-aminobutyrate aminotransferase / (S)-3-amino-2-methylpropionate transaminase / 5-aminovalerate transaminase: G5S37_01665.
* L-Glutamate <=> Ammonia + 2-Oxoglutarate. L-Glutamate + NAD+ + H2O <=> 2-Oxoglutarate + Ammonia + NADH + H+ (R00243, EC 1.4.1.3). Catalysed by glutamate dehydrogenase (NAD(P)+): G5S37_02760.
* L-Glutamate <=> Ammonia + 2-Oxoglutarate. L-Glutamate + NADP+ + H2O <=> 2-Oxoglutarate + Ammonia + NADPH + H+ (R00248, EC 1.4.1.13, 1.4.1.3). Catalysed by glutamate dehydrogenase (NAD(P)+): G5S37_02760; glutamate synthase (NADPH) large chain: gltB (G5S37_25000).
* L-Glutamine + 2-Oxoglutarate => L-Glutamate. 2 L-Glutamate + NADP+ <=> L-Glutamine + 2-Oxoglutarate + NADPH + H+ (R00114, EC 1.4.1.13). Catalysed by glutamate synthase (NADPH) large chain: gltB.
* L-Glutamate => L-Glutamine. ATP + L-Glutamate + Ammonia <=> ADP + Orthophosphate + L-Glutamine (R00253, EC 6.3.1.2). Catalysed by glutamine synthetase: G5S37_17455.
* L-Glutamine => Ammonia + L-Glutamate. L-Glutamine + H2O <=> L-Glutamate + Ammonia (R00256, EC 3.5.1.2, 6.3.5.5). Catalysed by glutaminase: glsA (G5S37_31145); carbamoyl-phosphate synthase large subunit: carB (G5S37_32005); carbamoyl-phosphate synthase small subunit: carA (G5S37_28160); phosphoribosylformylglycinamidine synthase subunit PurQ / glutaminase: purQ (G5S37_07395).
* L-Glutamine => Carbamoyl phosphate. 2 ATP + L-Glutamine + HCO3- + H2O <=> 2 ADP + Orthophosphate + L-Glutamate + Carbamoyl phosphate (R00575, EC 6.3.5.5). Catalysed by carbamoyl-phosphate synthase large subunit: carB; carbamoyl-phosphate synthase small subunit: carA.
* 2-Oxoglutaramate => 2-Oxoglutarate. 2-Oxoglutaramate + H2O <=> 2-Oxoglutarate + Ammonia (R00269, EC 3.5.1.3). Catalysed by omega-amidase: G5S37_11650.
* L-Glutamine => D-Glucosamine 6-phosphate. L-Glutamine + D-Fructose 6-phosphate <=> L-Glutamate + D-Glucosamine 6-phosphate (R00768, EC 2.6.1.16). Catalysed by glutamine---fructose-6-phosphate transaminase (isomerizing): glmS (G5S37_07060).
* L-Glutamine => 5-Phosphoribosylamine. 5-Phosphoribosylamine + Diphosphate + L-Glutamate <=> L-Glutamine + 5-Phospho-alpha-D-ribose 1-diphosphate + H2O (R01072, EC 2.4.2.14). Catalysed by amidophosphoribosyltransferase: G5S37_07655.
* (S)-1-Pyrroline-5-carboxylate <=> L-Glutamate. (S)-1-Pyrroline-5-carboxylate + NAD+ + 2 H2O <=> L-Glutamate + NADH + H+ (R00707, EC 1.2.1.88). Catalysed by RHH-type transcriptional regulator, proline utilization regulon repressor / proline dehydrogenase / delta 1-pyrroline-5-carboxylate dehydrogenase: G5S37_01480.
* (S)-1-Pyrroline-5-carboxylate <=> L-Glutamate. (S)-1-Pyrroline-5-carboxylate + NADP+ + 2 H2O <=> L-Glutamate + NADPH + H+ (R00708, EC 1.2.1.88). Catalysed by RHH-type transcriptional regulator, proline utilization regulon repressor / proline dehydrogenase / delta 1-pyrroline-5-carboxylate dehydrogenase: G5S37_01480.
* Pyruvate => L-Alanine. L-Alanine + NAD+ + H2O <=> Pyruvate + Ammonia + NADH + H+ (R00396, EC 1.4.1.1). Catalysed by alanine dehydrogenase: ald (G5S37_28585).
* 2-Oxosuccinamate => Oxaloacetate. 2-Oxosuccinamate + H2O <=> Oxaloacetate + Ammonia (R00348, EC 3.5.1.3). Catalysed by omega-amidase: G5S37_11650.
* L-Aspartate <=> Oxaloacetate. L-Aspartate + 2-Oxoglutarate <=> Oxaloacetate + L-Glutamate (R00355, EC 2.6.1.1). Catalysed by aspartate aminotransferase: G5S37_17085.
* L-Aspartate => Oxaloacetate. L-Aspartate + H2O + Oxygen <=> Oxaloacetate + Ammonia + Hydrogen peroxide (R00357, EC 1.4.3.16). Catalysed by L-aspartate oxidase: nadB (G5S37_29940).
* L-Aspartate => Fumarate. L-Aspartate <=> Fumarate + Ammonia (R00490, EC 4.3.1.1). Catalysed by aspartate ammonia-lyase: G5S37_12640.
* L-Aspartate <=> L-Asparagine. ATP + L-Aspartate + L-Glutamine + H2O <=> AMP + Diphosphate + L-Asparagine + L-Glutamate (R00578, EC 6.3.5.4). Catalysed by asparagine synthase (glutamine-hydrolysing): asnB (G5S37_22270), asnB (G5S37_24165), asnB (G5S37_21905).
* L-Aspartate => N6-(1,2-Dicarboxyethyl)-AMP. GTP + IMP + L-Aspartate <=> GDP + Orthophosphate + N6-(1,2-Dicarboxyethyl)-AMP (R01135, EC 6.3.4.4). Catalysed by adenylosuccinate synthase: G5S37_00650.
* N6-(1,2-Dicarboxyethyl)-AMP => Fumarate. N6-(1,2-Dicarboxyethyl)-AMP <=> Fumarate + AMP (R01083, EC 4.3.2.2). Catalysed by adenylosuccinate lyase: G5S37_23920.
* L-Aspartate => N-Carbamoyl-L-aspartate. Carbamoyl phosphate + L-Aspartate <=> Orthophosphate + N-Carbamoyl-L-aspartate (R01397, EC 2.1.3.2). Catalysed by aspartate carbamoyltransferase catalytic subunit: G5S37_07680.
* L-Aspartate => N-(L-Arginino)succinate. ATP + L-Citrulline + L-Aspartate <=> AMP + Diphosphate + N-(L-Arginino)succinate (R01954, EC 6.3.4.5). Catalysed by argininosuccinate synthase: G5S37_26745.
* N-(L-Arginino)succinate => Fumarate. N-(L-Arginino)succinate <=> Fumarate + L-Arginine (R01086, EC 4.3.2.1). Catalysed by argininosuccinate lyase: argH (G5S37_04730).
